L-histidine biosynthesis in Roseovarius spongiae

Class: Amino-acid biosynthesis. Proteins placed by automatic annotation (unreviewed entries).

Sub-pathway: L-histidine from 5-phospho-alpha-D-ribose 1-diphosphate
Step 1 of 9: ATP phosphoribosyltransferase (EC 2.4.2.17). Genes: D6850_11285 (A0A3A8B2G6)
  1-(5-phospho-beta-D-ribosyl)-ATP + diphosphate = 5-phospho-alpha-D-ribose 1-diphosphate + ATP [RHEA:18473]
Step 2 of 9: phosphoribosyl-ATP diphosphatase (EC 3.6.1.31). Genes: hisE (D6850_08285, A0A3A8ATG2)
  1-(5-phospho-beta-D-ribosyl)-ATP + H2O = 1-(5-phospho-beta-D-ribosyl)-5'-AMP + diphosphate + H(+) [RHEA:22828]
Step 3 of 9: phosphoribosyl-AMP cyclohydrolase (EC 3.5.4.19); phosphoribosyl-ATP diphosphatase (EC 3.6.1.31). Genes: hisI (D6850_10570, A0A3A8B9Z1)
  1-(5-phospho-beta-D-ribosyl)-5'-AMP + H2O = 1-(5-phospho-beta-D-ribosyl)-5-[(5-phospho-beta-D-ribosylamino)methylideneamino]imidazole-4-carboxamide [RHEA:20049]
  1-(5-phospho-beta-D-ribosyl)-ATP + H2O = 1-(5-phospho-beta-D-ribosyl)-5'-AMP + diphosphate + H(+) [RHEA:22828]
Step 4 of 9: 1-(5-phosphoribosyl)-5-[(5-phosphoribosylamino)methylideneamino]imidazole-4-carboxamide isomerase (EC 5.3.1.16). Genes: hisA (D6850_07830, A0A3A8AVY8), hisA (D6850_08300, A0A3A8B362)
  1-(5-phospho-beta-D-ribosyl)-5-[(5-phospho-beta-D-ribosylamino)methylideneamino]imidazole-4-carboxamide = 5-[(5-phospho-1-deoxy-D-ribulos-1-ylimino)methylamino]-1-(5-phospho-beta-D-ribosyl)imidazole-4-carboxamide [RHEA:15469]
Step 5 of 9: imidazole glycerol-phosphate synthase (EC 4.3.2.10). Genes: hisF (D6850_08290, A0A3A8AW40)
  5-[(5-phospho-1-deoxy-D-ribulos-1-ylimino)methylamino]-1-(5-phospho-beta-D-ribosyl)imidazole-4-carboxamide + L-glutamine = D-erythro-1-(imidazol-4-yl)glycerol 3-phosphate + 5-amino-1-(5-phospho-beta-D-ribosyl)imidazole-4-carboxamide + L-glutamate + H(+) [RHEA:24793]
Step 5 of 9: imidazole glycerol-phosphate synthase (EC 4.3.2.10); glutaminase (EC 3.5.1.2). Genes: hisH (D6850_08315, A0A3A8B9F8)
  5-[(5-phospho-1-deoxy-D-ribulos-1-ylimino)methylamino]-1-(5-phospho-beta-D-ribosyl)imidazole-4-carboxamide + L-glutamine = D-erythro-1-(imidazol-4-yl)glycerol 3-phosphate + 5-amino-1-(5-phospho-beta-D-ribosyl)imidazole-4-carboxamide + L-glutamate + H(+) [RHEA:24793]
  L-glutamine + H2O = L-glutamate + NH4(+) [RHEA:15889]
Step 6 of 9: imidazoleglycerol-phosphate dehydratase (EC 4.2.1.19). Genes: hisB (D6850_08320, A0A3A8B5I6)
  D-erythro-1-(imidazol-4-yl)glycerol 3-phosphate = 3-(imidazol-4-yl)-2-oxopropyl phosphate + H2O [RHEA:11040]
Step 7 of 9: histidinol-phosphate transaminase (EC 2.6.1.9). Genes: hisC (D6850_11815, A0A3A8B2J9)
  L-histidinol phosphate + 2-oxoglutarate = 3-(imidazol-4-yl)-2-oxopropyl phosphate + L-glutamate [RHEA:23744]
Step 9 of 9: histidinol dehydrogenase (EC 1.1.1.23). Genes: hisD (D6850_11855, A0A3A8AT92)
  L-histidinol + 2 NAD(+) + H2O = L-histidine + 2 NADH + 3 H(+) [RHEA:20641]
